# Base excision repair - Candidatus Campbellbacteria bacterium GW2011_OD1_34_28
KEGG pathway cgw03410
Organism: Candidatus Campbellbacteria bacterium GW2011_OD1_34_28 (Prokaryotes > Bacteria > Bacteria incertae sedis > Bacteria candidate phyla)
The steps and any description are KEGG's general ones. This genome's genes are matched to them by orthology.
Only part of this genome's gene assignments is listed here.
Class: Genetic Information Processing > Replication and repair

## Genes
* xthA (UR58_C0001G0194): exodeoxyribonuclease III [K01142; EC 3.1.11.2]
* UR58_C0001G0098: ligase, DNA ligase (NAD+) protein [K01972; EC 6.5.1.2]
* recJ (UR58_C0001G0141): single-stranded-DNA-specific exonuclease [K07462; EC 3.1.-.-]
* UR58_C0001G0013: formamidopyrimidine-DNA glycosylase, formamidopyrimidine-DNA glycosylase [K10563; EC 3.2.2.23, 4.2.99.18]
